AMP biosynthesis via salvage pathway in Asbolus verrucosus

Class: Purine metabolism. Proteins placed by automatic annotation (unreviewed entries).

Sub-pathway: AMP from adenine
Step 1 of 1: adenine phosphoribosyltransferase (EC 2.4.2.7). Genes: BDFB_009029 (A0A482VP69)
  AMP + diphosphate = 5-phospho-alpha-D-ribose 1-diphosphate + adenine [RHEA:16609]

Sub-pathway: AMP from adenosine
Step 1 of 1: adenosine kinase (EC 2.7.1.20). Genes: BDFB_000650 (A0A482VSX4), BDFB_012931 (A0A482VUE7), BDFB_007264 (A0A482VXW8)
  adenosine + ATP = AMP + ADP + H(+) [RHEA:20824]
